Thiamine diphosphate biosynthesis in Rathayibacter caricis DSM 15933

Class: Cofactor biosynthesis. Proteins placed by automatic annotation (unreviewed entries).

Sub-pathway: 4-amino-2-methyl-5-diphosphomethylpyrimidine from 5-amino-1-(5-phospho-D-ribosyl)imidazole
Step 2 of 3: hydroxymethylpyrimidine kinase (EC 2.7.1.49); phosphooxymethylpyrimidine kinase (EC 2.7.4.7). Genes: thiD (C1I63_12275, A0A2T4UVI4)
  4-amino-5-hydroxymethyl-2-methylpyrimidine + ATP = 4-amino-2-methyl-5-(phosphooxymethyl)pyrimidine + ADP + H(+) [RHEA:23096]
  4-amino-2-methyl-5-(phosphooxymethyl)pyrimidine + ATP = 4-amino-2-methyl-5-(diphosphooxymethyl)pyrimidine + ADP [RHEA:19893]

Sub-pathway: 4-methyl-5-(2-phosphoethyl)-thiazole from 5-(2-hydroxyethyl)-4-methylthiazole
Step 1 of 1: hydroxyethylthiazole kinase (EC 2.7.1.50). Genes: thiM (C1I63_12285, A0A2T4UVI9)
  5-(2-hydroxyethyl)-4-methylthiazole + ATP = 4-methyl-5-(2-phosphooxyethyl)-thiazole + ADP + H(+) [RHEA:24212]

Sub-pathway: thiamine phosphate from 4-amino-2-methyl-5-diphosphomethylpyrimidine and 4-methyl-5-(2-phosphoethyl)-thiazole
Step 1 of 1: thiamine phosphate synthase (EC 2.5.1.3). Genes: thiE (C1I63_12280, A0A2T4UVI5)
  2-(2-carboxy-4-methylthiazol-5-yl)ethyl phosphate + 4-amino-2-methyl-5-(diphosphooxymethyl)pyrimidine + 2 H(+) = thiamine phosphate + CO2 + diphosphate [RHEA:47848]
  4-methyl-5-(2-phosphooxyethyl)-thiazole + 4-amino-2-methyl-5-(diphosphooxymethyl)pyrimidine + H(+) = thiamine phosphate + diphosphate [RHEA:22328]
  2-[(2R,5Z)-2-carboxy-4-methylthiazol-5(2H)-ylidene]ethyl phosphate + 4-amino-2-methyl-5-(diphosphooxymethyl)pyrimidine + 2 H(+) = thiamine phosphate + CO2 + diphosphate [RHEA:47844]

Sub-pathway: thiamine diphosphate from thiamine phosphate
Step 1 of 1: thiamine-phosphate kinase (EC 2.7.4.16). Genes: thiL (C1I63_12435, A0A2T4UVL2)
  thiamine phosphate + ATP = thiamine diphosphate + ADP [RHEA:15913]
